A KEGG organism pathway
Organism: Sphingobacterium sp. DR205 (Prokaryotes > Bacteria > Bacteroidota > Sphingobacterium)
Derived from the reference map by orthology, which does not show that the pathway is active here.

[Interactions and regulation (reference wiring, genes placed by orthology)]
- G6053_12970 [luxS] is linked to R-THMF (relation type not given).

[Genes]
- G6053_12970: S-ribosylhomocysteine lyase [K07173; EC 4.4.1.21]
- G6053_02475: anthranilate synthase component I family protein [K01657; EC 4.1.3.27]
- G6053_02465: aminodeoxychorismate/anthranilate synthase component II [K01658; EC 4.1.3.27]
- G6053_11330: hypothetical protein [K20268]
- G6053_07830: pectate lyase [K01728; EC 4.2.2.2]
- G6053_05615: long-chain fatty acid--CoA ligase [K01897; EC 6.2.1.3]
- G6053_16850: long-chain fatty acid--CoA ligase [K01897; EC 6.2.1.3]
- G6053_21585: long-chain fatty acid--CoA ligase [K01897; EC 6.2.1.3]
- G6053_08110: beta-mannosidase [K01218; EC 3.2.1.78]
- ribA (G6053_11205): GTP cyclohydrolase II RibA [K01497; EC 3.5.4.25]
- G6053_11210: WD40 repeat domain-containing protein [K20332]
- G6053_11215: formylglycine-generating enzyme family protein [K20333]
- ribD (G6053_09725): bifunctional diaminohydroxyphosphoribosylaminopyrimidine deaminase/5-amino-6-(5-phosphoribosylamino)uracil reductase RibD [K11752; EC 3.5.4.26, 1.1.1.193]
- G6053_07370: TolC family protein [K18139]
- G6053_08315: efflux transporter outer membrane subunit [K18139]
- G6053_10260: efflux transporter outer membrane subunit [K18139]
- G6053_10390: efflux transporter outer membrane subunit [K18139]
- G6053_10425: efflux transporter outer membrane subunit [K18139]
- G6053_10790: TolC family protein [K18139]
- G6053_13200: TolC family protein [K18139]
- G6053_22380: efflux transporter outer membrane subunit [K18139]
- G6053_04900: peptidase domain-containing ABC transporter [K20344]
- G6053_04895: HlyD family efflux transporter periplasmic adaptor subunit [K20345]
- yidC (G6053_26010): membrane protein insertase YidC [K03217]
- G6053_05765: protein translocase subunit SecDF [K12257]
- secE (G6053_04860): preprotein translocase subunit SecE [K03073]
- secG (G6053_02370): preprotein translocase subunit SecG [K03075]
- secY (G6053_02885): preprotein translocase subunit SecY [K03076]
- yajC (G6053_10175): preprotein translocase subunit YajC [K03210]
- secA (G6053_00140): preprotein translocase subunit SecA [K03070; EC 7.4.2.8]
- ftsY (G6053_00255): signal recognition particle-docking protein FtsY [K03110]
- ffh (G6053_04495): signal recognition particle protein [K03106; EC 3.6.5.4]
- G6053_01875: phospholipase C, phosphocholine-specific [K01114; EC 3.1.4.3]
- G6053_04315: phospholipase C, phosphocholine-specific [K01114; EC 3.1.4.3]
- G6053_25520: phospholipase C, phosphocholine-specific [K01114; EC 3.1.4.3]
- G6053_11295: lantibiotic dehydratase [K20483; EC 3.13.2.4]
- G6053_11615: lantibiotic dehydratase [K20483; EC 3.13.2.4]
- G6053_29545: lantibiotic dehydratase [K20483; EC 3.13.2.4]
- G6053_29550: hypothetical protein [K20484; EC 3.13.2.4]

The pathway described above: Quorum sensing - Sphingobacterium sp. DR205
KEGG pathway spdr02024
Class: Cellular Processes > Cellular community - prokaryotes
